Path2Models BMID000000142422: Zeatin biosynthesis
Organism: Brucella suis biovar 1 (strain 1330)
1 reaction and 1 gene.
The model assigns no subsystems; reactions are grouped by the KEGG pathway of their KEGG reaction, so a group may be only a fragment of its pathway. Arrows are two-way because the pipeline did not curate directions.

1. delta2-isopentenyl-diphosphate:tRNA isopentenyltransferase, EC 2.5.1.75, 2.5.1.8
   Dimethylallyl diphosphate + polynucleotide <=> diphosphate(3-) + tRNA containing 6-isopentenyladenosine  (intracellular)
   Genes: BS1330_I1384